Pathway: Teichoic acid biosynthesis - Streptomyces aureoverticillatus
KEGG pathway saov00552
Organism: Streptomyces aureoverticillatus (Prokaryotes > Bacteria > Actinomycetota > Streptomyces)
Genes are placed on KEGG's reference pathway by orthology. The organism may not use every step.
Class: Metabolism > Glycan biosynthesis and metabolism

Teichoic acids (TAs) are a class of cell surface glycopolymers found in the cell wall of Gram-positive bacteria. They are anionic polymers consisting of glycerol phosphate (GroP) or ribitol phosphate (RboP) repeat units linked by phosphodiester bonds. There are two types of teichoic acids: wall teichoic acid (WTA), which is attached to peptidoglycan by a disaccharide linkage unit, and lipoteichoic acid (LTA), which is attached to the plasma membrane by the Glc-DAG anchor. The repat units of both WTA and LTA may further be modified by glycosyl residues and/or D-alanine esters, generating structural variations.

Reactions:
di-trans,poly-cis-Undecaprenyl diphosphate => di-trans,poly-cis-Undecaprenyl phosphate. di-trans,poly-cis-Undecaprenyl diphosphate + H2O <=> di-trans,poly-cis-Undecaprenyl phosphate + Orthophosphate (R05627, EC 3.6.1.27). Catalysed by undecaprenyl-diphosphatase: G3H79_32215; undecaprenyl-diphosphatase: G3H79_19670.
UDP-N-acetyl-D-glucosamine + di-trans,poly-cis-Undecaprenyl phosphate => N-Acetyl-alpha-D-glucosaminyl-diphospho-ditrans,octacis-undecaprenol. UDP-N-acetyl-D-glucosamine + di-trans,poly-cis-Undecaprenyl phosphate <=> N-Acetyl-alpha-D-glucosaminyl-diphospho-ditrans,octacis-undecaprenol + UMP (R12859, EC 2.7.8.33). Catalysed by UDP-GlcNAc:undecaprenyl-phosphate/decaprenyl-phosphate GlcNAc-1-phosphate transferase: G3H79_11185.
CDP-glycerol + 4-O-[(2R)-1-Glycerophospho]-N-acetyl-beta-D-mannosaminyl-(1->4)-N-acetyl-alpha-D-glucosaminyl-diphospho-ditrans,octacis-undecaprenol => PolyGroP-WTA. n CDP-glycerol + 4-O-[(2R)-1-Glycerophospho]-N-acetyl-beta-D-mannosaminyl-(1->4)-N-acetyl-alpha-D-glucosaminyl-diphospho-ditrans,octacis-undecaprenol <=> n CMP + PolyGroP-WTA (R12861, EC 2.7.8.12). Catalysed by CDP-glycerol glycerophosphotransferase: G3H79_22725, G3H79_22790.
